ABC transporters - Streptomyces noursei ZPM
KEGG pathway sall02010
Organism: Streptomyces noursei ZPM (Prokaryotes > Bacteria > Actinomycetota > Streptomyces)
Genes are placed on KEGG's reference pathway by orthology. The organism may not use every step.
Class: Environmental Information Processing > Membrane transport

Interactions and regulation (reference wiring, genes placed by orthology):
  Orthophosphate is linked to the complex of SAZ_24950 [pstB] + SAZ_24955 [pstA] + SAZ_24960 [pstC] + SAZ_24965 [pstS] (relation type not given).
  Teichoic acid is linked to the complex of SAZ_18260 [tagH]/SAZ_35205 [tagH] + SAZ_18255 [tagG]/SAZ_35200 [tagG] (relation type not given).
  Alkanesulfonate is linked to the complex of SAZ_07275 [ssuB] group (SAZ_07275 [ssuB], SAZ_31610 [ssuB], SAZ_36115 [ssuB], SAZ_38805 [ssuB]) + SAZ_07270 [ssuC] group (SAZ_07270 [ssuC], SAZ_31605 [ssuC], SAZ_36120 [ssuC], SAZ_38810 [ssuC]) + SAZ_07265 [ssuA] group (SAZ_07265 [ssuA], SAZ_31615 [ssuA], SAZ_36110 [ssuA], SAZ_38800 [ssuA]) (relation type not given).
  Hemine is linked to the complex of SAZ_31395 [hrtA] + SAZ_31400 [hrtB] (relation type not given).
  Oleandomycin is linked to the complex of SAZ_15040 [oleC4] + SAZ_15045 [oleC5] (relation type not given).
  Spermidine/Putrescine is linked to the complex of SAZ_30530 [potA] + SAZ_30535 [potB] + SAZ_30540 [potC] + SAZ_30500 [potD]/SAZ_30525 [potD] (relation type not given).
  Thiamine is linked to the complex of SAZ_30440 [thiQ] + SAZ_30435 [thiP] + SAZ_30430 [thiB] (relation type not given).
  Molybdate is linked to the complex of SAZ_08055 [modC] + SAZ_08060 [modA] (relation type not given).
  L-Glutamate is linked to the complex of artP + SAZ_12605 [gluD] + SAZ_12600 [gluC] + SAZ_12595 [gluB]/SAZ_25680 [gluB] (relation type not given).
  Lipoprotein is linked to SAZ_37575 [lolD] (relation type not given).
  2-Aminoethylphosphonate is linked to the complex of SAZ_17620 [phnV] + SAZ_17630 [phnT] + SAZ_17615 [phnS] + SAZ_17625 [phnU] (relation type not given).
  Maltose/Maltodextrin is linked to SAZ_25410 [msmX] (relation type not given).
  Betaine/Choline/L-Proline is linked to the complex of SAZ_11035 [proV]/SAZ_26755 [proV] + SAZ_11030 [proW]/SAZ_26765 [proW] + SAZ_26770 [proX] (relation type not given).
  Betaine/Choline/L-Proline is linked to the complex of SAZ_17945 [opuA]/SAZ_21930 [opuA]/SAZ_24455 [opuA] + SAZ_17940 [opuBD] group (SAZ_17940 [opuBD], SAZ_17950 [opuBD], SAZ_21940 [opuBD], SAZ_21945 [opuBD], SAZ_24460 [opuBD], SAZ_24465 [opuBD]) + SAZ_17955 [opuC]/SAZ_21935 [opuC]/SAZ_24470 [opuC] (relation type not given).
  Galactose oligosaccharide/Cyclomaltodextrin/Maltodextrin is linked to the complex of SAZ_25410 [msmX] + SAZ_14840 [ganQ] + SAZ_14845 [ganP] + SAZ_14850 [cycB] (relation type not given).
  L-Valine/L-Leucine/L-Isoleucine is linked to the complex of SAZ_13730 [livF] + SAZ_13725 [livG] + SAZ_13720 [livM] + SAZ_13715 [livH] + SAZ_13710 [livK]/SAZ_26040 [livK] (relation type not given).
  Melibiose/Raffinose/Isomaltotriose is linked to SAZ_25410 [msmX] (relation type not given).
  Mannitol/D-Sorbitol is linked to the complex of SAZ_25410 [msmX] + SAZ_09455 [smoG] + SAZ_09450 [smoF] + SAZ_09445 [smoE] (relation type not given).
  D-Methionine is linked to the complex of SAZ_10675 [metN] + SAZ_10670 [metI] + SAZ_10665 [metQ]/SAZ_40410 [metQ] (relation type not given).
  Sucrose/Maltose/alpha,alpha-Trehalose is linked to the complex of SAZ_18165 [aglE] + SAZ_25410 [msmX] + SAZ_18175 [aglG]/SAZ_18180 [aglG] + SAZ_18170 [aglF] (relation type not given).
  Oligopeptide is linked to the complex of SAZ_27895 [oppF] + dppD + SAZ_27885 [oppC] + SAZ_27880 [oppB] + SAZ_27875 [oppA] (relation type not given).
  N-Acetyl-D-glucosamine is linked to the complex of SAZ_31225 [ngcG] + SAZ_31220 [ngcF] + SAZ_31215 [ngcE] (relation type not given).
  Glutathione is linked to the complex of SAZ_40405 [gsiA] + SAZ_40400 [gsiD] + SAZ_40395 [gsiC] + SAZ_40390 [gsiB] (relation type not given).
  Cellobiose is linked to SAZ_25410 [msmX] (relation type not given).
  Chitobiose is linked to the complex of SAZ_36965 [chiG] + SAZ_36970 [chiF] + SAZ_36975 [chiE] (relation type not given).
  alpha-1,5-L-Arabinobiose/alpha-1,5-L-Arabinotriose/alpha-1,5-L-Arabinotetraose is linked to SAZ_25410 [msmX] (relation type not given).
  Chitobiose is linked to the complex of SAZ_28535 [dasC]/SAZ_40115 [dasC] + SAZ_28530 [dasB]/SAZ_40110 [dasB] + SAZ_28525 [dasA]/SAZ_40105 [dasA] + SAZ_25410 [msmX] (relation type not given).
  Coelichelin/Fe-enterobactin is linked to the complex of SAZ_12085 [desE] group (SAZ_12085 [desE], SAZ_33325 [desE], SAZ_06810 [fagD], SAZ_15280 [fagD], SAZ_25735 [fagD]) + SAZ_06805 [fepD]/SAZ_12080 [fepD]/SAZ_25750 [fepD] + SAZ_12070 [fepC]/SAZ_25740 [fepC] + SAZ_06800 [fepG]/SAZ_12075 [fepG]/SAZ_25745 [fepG] (relation type not given).
  D-Glucose/D-Mannose is linked to SAZ_25410 [msmX] (relation type not given).
  Adenosine/Inosine/Uridine is linked to the complex of SAZ_27060 [bmpA] + SAZ_27075 [nupC] + SAZ_27065 [nupA] + SAZ_27070 [nupB] (relation type not given).
  Zinc cation is linked to the complex of SAZ_16245 [znuC] + SAZ_16250 [znuB] + SAZ_16240 [znuA] (relation type not given).
  D-Xylose is linked to the complex of SAZ_31240 [xylG] + SAZ_31245 [xylH] + SAZ_31235 [xylF]/SAZ_36270 [xylF] (relation type not given).
  AI-2/D-Ribose/D-Xylose is linked to the complex of SAZ_15835 [rbsA] + SAZ_11270 [rbsB] (relation type not given).
  Cobalt ion is linked to the complex of SAZ_19155 [cbiQ] + SAZ_19160 [cbiM] + SAZ_19150 [cbiO] (relation type not given).
  Nickel is linked to the complex of SAZ_19155 [cbiQ] + SAZ_19160 [cbiM] + SAZ_19150 [cbiO] (relation type not given).
  Biotin is linked to SAZ_16815 [bioY] (relation type not given).
  Biotin is linked to the complex of SAZ_15410 [ecfT] + SAZ_16815 [bioY] (relation type not given).

Genes:
  SAZ_07265: nitrate ABC transporter substrate-binding protein [K15553]
  SAZ_31615: sulfate ABC transporter substrate-binding protein [K15553]
  SAZ_36110: ABC transporter substrate-binding protein [K15553]
  SAZ_38800: ABC transporter substrate-binding protein [K15553]
  SAZ_07270: ABC transporter permease [K15554]
  SAZ_31605: sulfate ABC transporter permease [K15554]
  SAZ_36120: ABC transporter permease [K15554]
  SAZ_38810: ABC transporter permease [K15554]
  SAZ_07275: mannosyltransferase [K15555; EC 7.6.2.14]
  SAZ_31610: sulfate ABC transporter ATP-binding protein [K15555; EC 7.6.2.14]
  SAZ_36115: aliphatic sulfonate ABC transporter ATP-binding protein [K15555; EC 7.6.2.14]
  SAZ_38805: aliphatic sulfonate ABC transporter ATP-binding protein [K15555; EC 7.6.2.14]
  SAZ_08060: ABC transporter substrate-binding protein [K02020]
  SAZ_08055: ABC transporter ATPase [K02017, K02018; EC 7.3.2.5]
  SAZ_30430: ABC transporter substrate-binding protein [K02064]
  SAZ_30435: iron ABC transporter permease [K02063]
  SAZ_30440: iron ABC transporter ATP-binding protein [K02062; EC 7.6.2.15]
  SAZ_30500: polyamine-binding lipoprotein [K11069]
  SAZ_30525: ABC transporter substrate-binding protein [K11069]
  SAZ_30540: ABC transporter permease [K11070]
  SAZ_30535: ABC transporter permease [K11071]
  SAZ_30530: spermidine/putrescine ABC transporter ATP-binding protein [K11072; EC 7.6.2.11]
  SAZ_17615: phosphonate ABC transporter substrate-binding protein [K11081]
  SAZ_17620: ABC transporter permease [K11082]
  SAZ_17625: phosphonate ABC transporter permease [K11083]
  SAZ_17630: phosphonate ABC transporter ATP-binding protein [K11084]
  SAZ_11030: glycine/betaine ABC transporter permease [K02001]
  SAZ_26770: glycine betaine-binding lipoprotein [K02002]
  SAZ_26765: glycine/betaine ABC transporter permease [K02001]
  SAZ_11035: glycine/betaine ABC transporter ATP-binding protein [K02000; EC 7.6.2.9]
  SAZ_26755: glycine/betaine ABC transporter ATP-binding protein [K02000; EC 7.6.2.9]
  SAZ_17955: glycine/betaine ABC transporter substrate-binding protein [K05845]
  SAZ_21935: amino acid ABC transporter substrate-binding protein [K05845]
  SAZ_24470: amino acid ABC transporter substrate-binding protein [K05845]
  SAZ_17940: ABC transporter permease [K05846]
  SAZ_17950: permease [K05846]
  SAZ_21940: ABC transporter permease [K05846]
  SAZ_21945: ABC transporter permease [K05846]
  SAZ_24460: ABC transporter permease [K05846]
  SAZ_24465: glycine/betaine ABC transporter permease [K05846]
  SAZ_17945: ABC transporter [K05847; EC 7.6.2.9]
  SAZ_21930: ABC transporter ATP-binding protein [K05847; EC 7.6.2.9]
  SAZ_24455: ABC transporter ATP-binding protein [K05847; EC 7.6.2.9]
  SAZ_25410: sugar ABC transporter ATP-binding protein [K10112; EC 7.5.2.-]
  SAZ_14850: sugar ABC transporter substrate-binding protein [K15770]
  SAZ_14845: ABC transporter permease [K15771]
  SAZ_14840: ABC transporter permease [K15772]
  SAZ_09445: sugar ABC transporter substrate-binding protein [K10227]
  SAZ_09450: sugar ABC transporter permease [K10228]
  SAZ_09455: mannitol ABC transporter permease [K10229]
  SAZ_18165: sugar ABC transporter substrate-binding protein [K10232]
  SAZ_18170: ABC transporter permease [K10233]
  SAZ_18175: sugar ABC transporter permease [K10234]
  SAZ_18180: sugar ABC transporter permease [K10234]
  SAZ_31215: ABC transporter substrate-binding protein [K10200]
  SAZ_31220: ABC transporter permease [K10201]
  SAZ_31225: sugar ABC transporter permease [K10202]
  SAZ_28525: sugar transporter [K17329]
  SAZ_40105: sugar transporter [K17329]
  SAZ_28530: sugar ABC transporter permease [K17330]
  SAZ_40110: sugar ABC transporter permease [K17330]
  SAZ_28535: sugar ABC transporter permease [K17331]
  SAZ_40115: sugar ABC transporter permease [K17331]
  SAZ_36975: ABC transporter substrate-binding protein [K17244]
  SAZ_36970: ABC transporter permease [K17245]
  SAZ_36965: ABC transporter permease [K17246]
  SAZ_27060: ABC transporter substrate-binding protein [K07335]
  SAZ_27070: sugar ABC transporter permease [K23535]
  SAZ_27075: ABC transporter permease [K23536]
  SAZ_27065: sugar ABC transporter ATPase [K23537]
  SAZ_11270: ABC transporter substrate-binding protein [K10439]
  SAZ_15835: D-ribose transporter ATP binding protein [K10441; EC 7.5.2.7]
  SAZ_31235: ABC transporter substrate-binding protein [K10543]
  SAZ_36270: ABC transporter substrate-binding protein [K10543]
  SAZ_31245: ABC transporter permease [K10544]
  SAZ_31240: sugar ABC transporter ATP-binding protein [K10545; EC 7.5.2.10]
  SAZ_24965: phosphate ABC transporter substrate-binding protein [K02040]
  SAZ_24960: phosphate ABC transporter permease [K02037]
  SAZ_24955: phosphate ABC transporter permease [K02038]
  SAZ_24950: phosphate ABC transporter ATP-binding protein [K02036; EC 7.3.2.1]
  SAZ_12595: ABC transporter substrate-binding protein [K10005]
  SAZ_25680: glutamate transporter glutamate-binding protein [K10005]
  SAZ_12600: amino acid ABC transporter permease [K10006]
  SAZ_12605: amino acid ABC transporter permease [K10007]
  artP (SAZ_12590): arginine ABC transporter ATP-binding protein [K10008; EC 7.4.2.1]
  SAZ_13710: branched-chain amino acid ABC transporter substrate-binding protein [K01999]
  SAZ_26040: hypothetical protein [K01999]
  SAZ_13715: ABC transporter permease [K01997]
  SAZ_13720: branched-chain amino acid ABC transporter permease [K01998]
  SAZ_13725: branched-chain amino acid ABC transporter ATP-binding protein [K01995]
  SAZ_13730: amino acid ABC transporter ATPase [K01996]
  SAZ_10665: ABC transporter substrate-binding protein [K02073]
  SAZ_40410: methionine ABC transporter substrate-binding protein [K02073]
  SAZ_10670: ABC transporter permease [K02072]
  SAZ_10675: methionine ABC transporter ATP-binding protein [K02071]
  SAZ_27875: peptide ABC transporter substrate-binding protein [K15580]
  SAZ_27880: ABC transporter permease [K15581]
  SAZ_27885: peptide ABC transporter permease [K15582]
  dppD (SAZ_27890): peptide ABC transporter ATP-binding protein [K15583]
  SAZ_27895: peptide ABC transporter ATP-binding protein [K10823]
  SAZ_40390: ABC transporter substrate-binding protein [K13889]
  SAZ_40395: peptide ABC transporter permease [K13890]
  SAZ_40400: peptide ABC transporter permease [K13891]
  SAZ_40405: ABC transporter ATP-binding protein [K13892]
  SAZ_12085: ABC transporter substrate-binding protein [K25287]
  SAZ_33325: ABC transporter substrate-binding protein [K25287]
  SAZ_06810: iron ABC transporter substrate-binding protein [K25286]
  SAZ_15280: ABC transporter substrate-binding protein [K25286]
  SAZ_25735: iron-siderophore ABC transporter substrate-binding protein [K25286]
  SAZ_06805: iron ABC transporter permease [K23186]
  SAZ_12080: iron ABC transporter permease [K23186]
  SAZ_25750: iron ABC transporter permease [K23186]
  SAZ_06800: ferrichrome ABC transporter permease [K23187]
  SAZ_12075: ABC transporter permease [K23187]
  SAZ_25745: iron ABC transporter [K23187]
  SAZ_12070: ABC transporter [K23188; EC 7.2.2.17, 7.2.2.-]
  SAZ_25740: iron-enterobactin transporter ATP-binding protein [K23188; EC 7.2.2.17, 7.2.2.-]
  SAZ_16240: ABC transporter substrate-binding protein [K09815]
  SAZ_16250: ABC transporter [K09816]
  SAZ_16245: ABC transporter [K09817; EC 7.2.2.20]
  SAZ_19160: cobalt ABC transporter [K02007]
  SAZ_19155: cobalt ABC transporter permease [K02008]
  SAZ_19150: cobalt ABC transporter ATP-binding protein [K02006]
  SAZ_16815: biotin biosynthesis protein BioY [K03523]
  SAZ_15410: membrane protein [K16785]
  SAZ_18255: ABC transporter [K09692]
  SAZ_35200: ABC transporter [K09692]
  SAZ_18260: techoic acid ABC transporter ATP-binding protein [K09693; EC 7.5.2.4]
  SAZ_35205: techoic acid ABC transporter ATP-binding protein [K09693; EC 7.5.2.4]
  SAZ_31400: ABC transporter substrate-binding protein [K09813]
  SAZ_31395: ABC transporter ATP-binding protein [K09814; EC 7.6.2.-]
  SAZ_15045: ABC transporter [K18233]
  SAZ_15040: ABC transporter [K18232]
  SAZ_37575: ABC transporter ATP-binding protein [K09810; EC 7.6.2.-]
  SAZ_18125: cell division protein FtsX [K09811]
  SAZ_18130: cell division protein FtsE [K09812]
  SAZ_07590: multidrug ABC transporter ATP-binding protein [K18887]
  SAZ_25150: multidrug ABC transporter ATP-binding protein [K18887]
  SAZ_40820: multidrug ABC transporter ATP-binding protein [K18887]
  SAZ_07595: multidrug ABC transporter ATP-binding protein [K18888]
  SAZ_25155: multidrug ABC transporter ATP-binding protein [K18888]
  SAZ_40815: multidrug ABC transporter ATP-binding protein [K18888]
  SAZ_05575: hypothetical protein [K16012]
  SAZ_05580: ABC transporter ATP-binding protein [K16013]
  SAZ_22770: cysteine ABC transporter permease [K16014]
  SAZ_36600: antibiotic ABC transporter ATP-binding protein [K18230]
  SAZ_39125: ABC transporter ATP-binding protein [K18230]
